Purine metabolism - Roseivivax marinus
KEGG pathway rmh00230
Organism: Roseivivax marinus (Prokaryotes > Bacteria > Alphaproteobacteria > Roseivivax)
Projected from a reference pathway through KEGG orthologs, so not all of it need apply to this organism.
Class: Metabolism > Nucleotide metabolism

De novo purine biosynthesis, PRPP + glutamine => IMP (module M00048, complete in this genome)
Step 1: 5-Phospho-alpha-D-ribose 1-diphosphate + L-Glutamine => 5-Phosphoribosylamine. 5-Phosphoribosylamine + Diphosphate + L-Glutamate <=> L-Glutamine + 5-Phospho-alpha-D-ribose 1-diphosphate + H2O (R01072, EC 2.4.2.14). Catalysed by amidophosphoribosyltransferase: purF (LVO79_06210).
Step 2: 5-Phosphoribosylamine => 5'-Phosphoribosylglycinamide. ATP + 5-Phosphoribosylamine + Glycine <=> ADP + Orthophosphate + 5'-Phosphoribosylglycinamide (R04144, EC 6.3.4.13). Catalysed by phosphoribosylamine---glycine ligase: purD (LVO79_03645).
Step 3: 5'-Phosphoribosylglycinamide => 5'-Phosphoribosyl-N-formylglycinamide. 10-Formyltetrahydrofolate + 5'-Phosphoribosylglycinamide <=> Tetrahydrofolate + 5'-Phosphoribosyl-N-formylglycinamide (R04325, EC 2.1.2.2). Catalysed by phosphoribosylglycinamide formyltransferase 1: purN (LVO79_08680).
Step 4: 5'-Phosphoribosyl-N-formylglycinamide => 2-(Formamido)-N1-(5'-phosphoribosyl)acetamidine. ATP + 5'-Phosphoribosyl-N-formylglycinamide + L-Glutamine + H2O <=> ADP + Orthophosphate + 2-(Formamido)-N1-(5'-phosphoribosyl)acetamidine + L-Glutamate (R04463, EC 6.3.5.3). Catalysed by phosphoribosylformylglycinamidine synthase subunit PurS: purS (LVO79_06770); phosphoribosylformylglycinamidine synthase subunit PurQ / glutaminase: purQ (LVO79_06775); phosphoribosylformylglycinamidine synthase subunit PurL: purL (LVO79_06335).
Step 5: 2-(Formamido)-N1-(5'-phosphoribosyl)acetamidine => Aminoimidazole ribotide. ATP + 2-(Formamido)-N1-(5'-phosphoribosyl)acetamidine <=> ADP + Orthophosphate + Aminoimidazole ribotide (R04208, EC 6.3.3.1). Catalysed by phosphoribosylformylglycinamidine cyclo-ligase: purM (LVO79_08685).
Step 6: Aminoimidazole ribotide => 5-Carboxyamino-1-(5-phospho-D-ribosyl)imidazole. ATP + Aminoimidazole ribotide + HCO3- <=> ADP + Orthophosphate + 5-Carboxyamino-1-(5-phospho-D-ribosyl)imidazole (R07404, EC 6.3.4.18). Catalysed by 5-(carboxyamino)imidazole ribonucleotide synthase: LVO79_13220.
Step 7: 5-Carboxyamino-1-(5-phospho-D-ribosyl)imidazole <=> 1-(5-Phospho-D-ribosyl)-5-amino-4-imidazolecarboxylate (R07405, EC 5.4.99.18). Catalysed by 5-(carboxyamino)imidazole ribonucleotide mutase: purE (LVO79_13215).
Step 8: 1-(5-Phospho-D-ribosyl)-5-amino-4-imidazolecarboxylate <=> 1-(5'-Phosphoribosyl)-5-amino-4-(N-succinocarboxamide)-imidazole. ATP + 1-(5-Phospho-D-ribosyl)-5-amino-4-imidazolecarboxylate + L-Aspartate <=> ADP + Orthophosphate + 1-(5'-Phosphoribosyl)-5-amino-4-(N-succinocarboxamide)-imidazole (R04591, EC 6.3.2.6). Catalysed by phosphoribosylaminoimidazole-succinocarboxamide synthase: LVO79_06765.
Step 9: 1-(5'-Phosphoribosyl)-5-amino-4-(N-succinocarboxamide)-imidazole <=> 1-(5'-Phosphoribosyl)-5-amino-4-imidazolecarboxamide. 1-(5'-Phosphoribosyl)-5-amino-4-(N-succinocarboxamide)-imidazole <=> Fumarate + 1-(5'-Phosphoribosyl)-5-amino-4-imidazolecarboxamide (R04559, EC 4.3.2.2). Catalysed by adenylosuccinate lyase: purB (LVO79_07475).
Step 10: 1-(5'-Phosphoribosyl)-5-amino-4-imidazolecarboxamide => 1-(5'-Phosphoribosyl)-5-formamido-4-imidazolecarboxamide. 10-Formyltetrahydrofolate + 1-(5'-Phosphoribosyl)-5-amino-4-imidazolecarboxamide <=> Tetrahydrofolate + 1-(5'-Phosphoribosyl)-5-formamido-4-imidazolecarboxamide (R04560, EC 2.1.2.3). Catalysed by phosphoribosylaminoimidazolecarboxamide formyltransferase / IMP cyclohydrolase: purH (LVO79_18045).
Step 11: 1-(5'-Phosphoribosyl)-5-formamido-4-imidazolecarboxamide <=> IMP. IMP + H2O <=> 1-(5'-Phosphoribosyl)-5-formamido-4-imidazolecarboxamide (R01127, EC 3.5.4.10). Catalysed by phosphoribosylaminoimidazolecarboxamide formyltransferase / IMP cyclohydrolase: purH.

Adenine ribonucleotide degradation, AMP => Urate (module M00958, complete in this genome)
Step 1: AMP => IMP. Reaction R00181. No gene is listed for this step.
Step 2: IMP => Inosine. IMP + H2O <=> Inosine + Orthophosphate (R01126, EC 3.1.3.5). Catalysed by 5'/3'-nucleotidase: surE (LVO79_06190); 5'-nucleotidase / UDP-sugar diphosphatase: LVO79_01550.
Step 3: From the substrate of step 1: AMP => Adenosine. AMP + H2O <=> Adenosine + Orthophosphate (R00183, EC 3.1.3.5). Catalysed by 5'/3'-nucleotidase: surE; 5'-nucleotidase / UDP-sugar diphosphatase: LVO79_01550.
Step 4: Adenosine => Inosine. Adenosine + H2O <=> Inosine + Ammonia (R01560, EC 3.5.4.4). Catalysed by adenosine deaminase: LVO79_02835; purine-nucleoside/S-methyl-5'-thioadenosine phosphorylase / adenosine deaminase: pgeF (LVO79_13160).
Step 5: Inosine <=> Hypoxanthine. Inosine + Orthophosphate <=> Hypoxanthine + alpha-D-Ribose 1-phosphate (R01863, EC 2.4.2.1). Catalysed by purine-nucleoside phosphorylase: deoD (LVO79_01125); purine-nucleoside/S-methyl-5'-thioadenosine phosphorylase / adenosine deaminase: pgeF.
Step 6: Hypoxanthine => Xanthine. Hypoxanthine + NAD+ + H2O <=> Xanthine + NADH + H+ (R01768, EC 1.17.1.4). Catalysed by xanthine dehydrogenase YagR molybdenum-binding subunit: LVO79_07840, LVO79_18940; xanthine dehydrogenase YagS FAD-binding subunit: LVO79_07845, LVO79_18935; xanthine dehydrogenase small subunit: xdhA (LVO79_12445); xanthine dehydrogenase large subunit: LVO79_12450; xanthine dehydrogenase YagT iron-sulfur-binding subunit: LVO79_07850, paoA (LVO79_18930).
Step 7: Xanthine => Urate. Xanthine + NAD+ + H2O <=> Urate + NADH + H+ (R02103, EC 1.17.1.4). Catalysed by xanthine dehydrogenase YagR molybdenum-binding subunit: LVO79_07840, LVO79_18940; xanthine dehydrogenase YagS FAD-binding subunit: LVO79_07845, LVO79_18935; xanthine dehydrogenase small subunit: xdhA; xanthine dehydrogenase large subunit: LVO79_12450; xanthine dehydrogenase YagT iron-sulfur-binding subunit: LVO79_07850, paoA.

Guanine ribonucleotide biosynthesis, IMP => GDP,GTP (module M00050, complete in this genome)
Step 1: IMP => Xanthosine 5'-phosphate. IMP + NAD+ + H2O <=> Xanthosine 5'-phosphate + NADH + H+ (R01130, EC 1.1.1.205). Catalysed by IMP dehydrogenase: guaB (LVO79_06695).
Step 2: Xanthosine 5'-phosphate => GMP. ATP + Xanthosine 5'-phosphate + Ammonia <=> AMP + Diphosphate + GMP (R01230, EC 6.3.5.2). Catalysed by GMP synthase (glutamine-hydrolysing): guaA (LVO79_06405). Alternatively: ATP + Xanthosine 5'-phosphate + L-Glutamine + H2O <=> AMP + Diphosphate + GMP + L-Glutamate (R01231, EC 6.3.5.2). Catalysed by GMP synthase (glutamine-hydrolysing): guaA.
Step 3: GMP <=> GDP. ATP + GMP <=> ADP + GDP (R00332, EC 2.7.4.8). Catalysed by guanylate kinase: gmk (LVO79_08155).
Step 4: GDP <=> GTP. ATP + GDP <=> ADP + GTP (R00330, EC 2.7.4.6). Catalysed by nucleoside-diphosphate kinase: ndk (LVO79_06805).

Adenine ribonucleotide biosynthesis, IMP => ADP,ATP (module M00049, complete in this genome)
Step 1: IMP => N6-(1,2-Dicarboxyethyl)-AMP. GTP + IMP + L-Aspartate <=> GDP + Orthophosphate + N6-(1,2-Dicarboxyethyl)-AMP (R01135, EC 6.3.4.4). Catalysed by adenylosuccinate synthase: LVO79_13690.
Step 2: N6-(1,2-Dicarboxyethyl)-AMP => AMP. N6-(1,2-Dicarboxyethyl)-AMP <=> Fumarate + AMP (R01083, EC 4.3.2.2). Catalysed by adenylosuccinate lyase: purB.
Step 3: AMP <=> ADP. ATP + AMP <=> 2 ADP (R00127, EC 2.7.4.3). Catalysed by adenylate kinase: LVO79_03425.
Step 4: ADP <=> ATP. ATP + NDP <=> ADP + Nucleoside triphosphate (R00331, EC 2.7.4.6). Catalysed by nucleoside-diphosphate kinase: ndk.

Deoxyribonucleotide biosynthesis, ADP/GDP/CDP/UDP => dATP/dGTP/dCTP/dUTP (module M00053, complete in this genome)
Step 1: ADP => dADP. dADP + Thioredoxin disulfide + H2O <=> Thioredoxin + ADP (R02017, EC 1.17.4.1). Catalysed by ribonucleoside-diphosphate reductase alpha chain: LVO79_08600, LVO79_09735, nrdE (LVO79_20505); ribonucleoside-diphosphate reductase beta chain: nrdF (LVO79_20510).
Step 2: dADP <=> dATP. ATP + dADP <=> ADP + dATP (R01137, EC 2.7.4.6). Catalysed by nucleoside-diphosphate kinase: ndk.
Step 3: New starting compound: GDP => dGDP. dGDP + Thioredoxin disulfide + H2O <=> GDP + Thioredoxin (R02019, EC 1.17.4.1). Catalysed by ribonucleoside-diphosphate reductase alpha chain: LVO79_08600, LVO79_09735, nrdE; ribonucleoside-diphosphate reductase beta chain: nrdF.
Step 4: dGDP <=> dGTP. ATP + dGDP <=> ADP + dGTP (R01857, EC 2.7.4.6). Catalysed by nucleoside-diphosphate kinase: ndk.
Step 5: New starting compound: CDP => dCDP. dCDP + Thioredoxin disulfide + H2O <=> Thioredoxin + CDP (R02024, EC 1.17.4.1). Catalysed by ribonucleoside-diphosphate reductase alpha chain: LVO79_08600, LVO79_09735, nrdE; ribonucleoside-diphosphate reductase beta chain: nrdF.
Step 6: dCDP => dCTP. ATP + dCDP <=> ADP + dCTP (R02326, EC 2.7.4.6). Catalysed by nucleoside-diphosphate kinase: ndk.
Step 7: New starting compound: UDP => dUDP. dUDP + Thioredoxin disulfide + H2O <=> Thioredoxin + UDP (R02018, EC 1.17.4.1). Catalysed by ribonucleoside-diphosphate reductase alpha chain: LVO79_08600, LVO79_09735, nrdE; ribonucleoside-diphosphate reductase beta chain: nrdF.
Step 8: dUDP => dUTP. ATP + dUDP <=> ADP + dUTP (R02331, EC 2.7.4.6). Catalysed by nucleoside-diphosphate kinase: ndk.

Guanine ribonucleotide degradation, GMP => Urate (module M00959, complete in this genome)
Step 1: GMP => Guanosine. GMP + H2O <=> Guanosine + Orthophosphate (R01227, EC 3.1.3.5). Catalysed by 5'/3'-nucleotidase: surE; 5'-nucleotidase / UDP-sugar diphosphatase: LVO79_01550.
Step 2: Guanosine <=> Guanine. Guanosine + Orthophosphate <=> Guanine + alpha-D-Ribose 1-phosphate (R02147, EC 2.4.2.1). Catalysed by purine-nucleoside phosphorylase: deoD; purine-nucleoside/S-methyl-5'-thioadenosine phosphorylase / adenosine deaminase: pgeF.
Step 3: Guanine => Xanthine. Guanine + H2O <=> Xanthine + Ammonia (R01676, EC 3.5.4.3). Catalysed by guanine deaminase: guaD (LVO79_04655).
Step 4: Xanthine => Urate. Reaction R02103 (LVO79_07840, LVO79_18940, LVO79_07845, LVO79_18935, xdhA, LVO79_12450, LVO79_07850, paoA), as in step 7 of module M00958.

Further reactions
  5-Hydroxyisourate => 5-Hydroxy-2-oxo-4-ureido-2,5-dihydro-1H-imidazole-5-carboxylate. 5-Hydroxyisourate + H2O <=> 5-Hydroxy-2-oxo-4-ureido-2,5-dihydro-1H-imidazole-5-carboxylate (R06601, EC 3.5.2.17). Catalysed by 5-hydroxyisourate hydrolase: uraH (LVO79_18030).
  (S)-Allantoin <=> Allantoate. (S)-Allantoin + H2O <=> Allantoate (R02425, EC 3.5.2.5). Catalysed by allantoinase: puuE (LVO79_18025).
  D-Ribose 5-phosphate => 5-Phospho-alpha-D-ribose 1-diphosphate. ATP + D-Ribose 5-phosphate <=> AMP + 5-Phospho-alpha-D-ribose 1-diphosphate (R01049, EC 2.7.6.1). Catalysed by ribose-phosphate pyrophosphokinase: LVO79_12570.
  1-(5'-Phosphoribosyl)-5-amino-4-imidazolecarboxamide <=> 5-Amino-4-imidazolecarboxyamide. 1-(5'-Phosphoribosyl)-5-amino-4-imidazolecarboxamide + Diphosphate <=> 5-Amino-4-imidazolecarboxyamide + 5-Phospho-alpha-D-ribose 1-diphosphate (R04378, EC 2.4.2.7). Catalysed by adenine phosphoribosyltransferase: LVO79_02915.
  AMP => Adenine. AMP + H2O <=> Adenine + D-Ribose 5-phosphate (R00182, EC 3.2.2.4). Catalysed by AMP nucleosidase: LVO79_14875.
  Adenine => Hypoxanthine. Adenine + H2O <=> Hypoxanthine + Ammonia (R01244, EC 3.5.4.2). Catalysed by adenine deaminase: ade (LVO79_07820).
  Hypoxanthine => IMP. IMP + Diphosphate <=> Hypoxanthine + 5-Phospho-alpha-D-ribose 1-diphosphate (R01132, EC 2.4.2.8). Catalysed by hypoxanthine phosphoribosyltransferase: hpt (LVO79_07860).
  Adenine <=> Deoxyadenosine. Deoxyadenosine + Orthophosphate <=> Adenine + 2-Deoxy-D-ribose 1-phosphate (R02557, EC 2.4.2.1). Catalysed by purine-nucleoside phosphorylase: deoD.
  dAMP <=> dADP. ATP + dAMP <=> ADP + dADP (R01547, EC 2.7.4.3). Catalysed by adenylate kinase: LVO79_03425.
  dAMP <=> Deoxyadenosine. dAMP + H2O <=> Deoxyadenosine + Orthophosphate (R02088, EC 3.1.3.5, 3.1.3.89). Catalysed by 5'/3'-nucleotidase: surE; 5'-nucleotidase: LVO79_16620; 5'-nucleotidase / UDP-sugar diphosphatase: LVO79_01550.
  Deoxyadenosine => Deoxyinosine. Deoxyadenosine + H2O <=> Deoxyinosine + Ammonia (R02556, EC 3.5.4.4). Catalysed by adenosine deaminase: LVO79_02835.
  Deoxyinosine <=> Hypoxanthine. Deoxyinosine + Orthophosphate <=> Hypoxanthine + 2-Deoxy-D-ribose 1-phosphate (R02748, EC 2.4.2.1). Catalysed by purine-nucleoside phosphorylase: deoD.
  AMP <=> Adenine. AMP + Diphosphate <=> Adenine + 5-Phospho-alpha-D-ribose 1-diphosphate (R00190, EC 2.4.2.7). Catalysed by adenine phosphoribosyltransferase: LVO79_02915.
  Adenosine <=> Adenine. Adenosine + Orthophosphate <=> Adenine + alpha-D-Ribose 1-phosphate (R01561, EC 2.4.2.1). Catalysed by purine-nucleoside phosphorylase: deoD; purine-nucleoside/S-methyl-5'-thioadenosine phosphorylase / adenosine deaminase: pgeF.
  Xanthine => Xanthosine 5'-phosphate. Xanthosine 5'-phosphate + Diphosphate <=> Xanthine + 5-Phospho-alpha-D-ribose 1-diphosphate (R02142, EC 2.4.2.22, 2.4.2.8). Catalysed by hypoxanthine phosphoribosyltransferase: hpt; xanthine phosphoribosyltransferase: gpt (LVO79_08645).
  Xanthosine 5'-phosphate => Xanthosine. Xanthosine 5'-phosphate + H2O <=> Xanthosine + Orthophosphate (R02719, EC 3.1.3.5). Catalysed by 5'/3'-nucleotidase: surE; 5'-nucleotidase / UDP-sugar diphosphatase: LVO79_01550.
  Xanthosine <=> Xanthine. Xanthosine + Orthophosphate <=> Xanthine + alpha-D-Ribose 1-phosphate (R02297, EC 2.4.2.1). Catalysed by purine-nucleoside phosphorylase: deoD.
  (S)-Allantoin <=> (R)(-)-Allantoin (R03925, EC 5.1.99.3). Catalysed by allantoin racemase: LVO79_11530.
  (S)-Ureidoglycine => (S)-Ureidoglycolate. (S)-Ureidoglycine + H2O <=> (S)-Ureidoglycolate + Ammonia (R05554, EC 3.5.3.26). Catalysed by (S)-ureidoglycine aminohydrolase: LVO79_18020.
  (S)-Ureidoglycolate <=> Urea + Glyoxylate. (S)-Ureidoglycolate <=> Glyoxylate + Urea (R00776, EC 4.3.2.3). Catalysed by ureidoglycolate lyase: LVO79_18015.
  Urea => HCO3- + Ammonia. Urea + 2 H2O <=> HCO3- + 2 Ammonia (R13420, EC 3.5.1.5). Catalysed by urease subunit alpha: ureC (LVO79_01880); urease subunit beta: LVO79_01865; urease subunit gamma: LVO79_01855.
  Oxamate => Oxalate + Ammonia. Oxamate + H2O <=> Oxalate + Ammonia (R11617, EC 3.5.1.126). Catalysed by oxamate amidohydrolase: LVO79_09695.
  ATP => AMP. ATP + H2O <=> AMP + Diphosphate (R00087, EC 3.6.1.9). Catalysed by nucleoside triphosphate diphosphatase: mazG (LVO79_07620).
  Guanine => GMP. GMP + Diphosphate <=> Guanine + 5-Phospho-alpha-D-ribose 1-diphosphate (R01229, EC 2.4.2.22, 2.4.2.8). Catalysed by hypoxanthine phosphoribosyltransferase: hpt; xanthine phosphoribosyltransferase: gpt.
  dGTP => dGMP. dGTP + H2O <=> dGMP + Diphosphate (R01855, EC 3.6.1.-). Catalysed by XTP/dITP diphosphohydrolase: rdgB (LVO79_16945).
  dGMP <=> Deoxyguanosine. dGMP + H2O <=> Deoxyguanosine + Orthophosphate (R01968, EC 3.1.3.5, 3.1.3.89). Catalysed by 5'/3'-nucleotidase: surE; 5'-nucleotidase: LVO79_16620; 5'-nucleotidase / UDP-sugar diphosphatase: LVO79_01550.
  dGMP <=> dGDP. ATP + dGMP <=> ADP + dGDP (R02090, EC 2.7.4.8). Catalysed by guanylate kinase: gmk.
  N6-Succino-2-amino-2'-deoxyadenylate => dZMP. N6-Succino-2-amino-2'-deoxyadenylate <=> dZMP + Fumarate (R12851, EC 4.3.2.2). Catalysed by adenylosuccinate lyase: purB.
  dZMP => dZDP. dZMP + ATP <=> dZDP + ADP (R12852, EC 2.7.4.8). Catalysed by guanylate kinase: gmk.
  dZDP => dZTP. dZDP + ATP <=> dZTP + ADP (R12853, EC 2.7.4.6). Catalysed by nucleoside-diphosphate kinase: ndk.
  Deoxyguanosine <=> Guanine. Deoxyguanosine + Orthophosphate <=> Guanine + 2-Deoxy-D-ribose 1-phosphate (R01969, EC 2.4.2.1). Catalysed by purine-nucleoside phosphorylase: deoD.
  dGTP => Deoxyguanosine. dGTP + H2O <=> Deoxyguanosine + Triphosphate (R01856, EC 3.1.5.1). Catalysed by dGTPase: LVO79_08360.
  GTP => GMP. GTP + H2O <=> GMP + Diphosphate (R00426, EC 3.6.1.9). Catalysed by nucleoside triphosphate diphosphatase: mazG.
  GTP => Guanosine 3'-diphosphate 5'-triphosphate. ATP + GTP <=> AMP + Guanosine 3'-diphosphate 5'-triphosphate (R00429, EC 2.7.6.5). Catalysed by GTP diphosphokinase / guanosine-3',5'-bis(diphosphate) 3'-diphosphatase: LVO79_17705.
  Guanosine 3'-diphosphate 5'-triphosphate <=> Guanosine 3',5'-bis(diphosphate). Guanosine 3'-diphosphate 5'-triphosphate + H2O <=> Guanosine 3',5'-bis(diphosphate) + Orthophosphate (R03409, EC 3.6.1.11, 3.6.1.40). Catalysed by exopolyphosphatase / guanosine-5'-triphosphate,3'-diphosphate pyrophosphatase: LVO79_08860, LVO79_09855.
  Guanosine 3',5'-bis(diphosphate) <=> GDP. Guanosine 3',5'-bis(diphosphate) + H2O <=> GDP + Diphosphate (R00336, EC 3.1.7.2). Catalysed by GTP diphosphokinase / guanosine-3',5'-bis(diphosphate) 3'-diphosphatase: LVO79_17705.
  IDP <=> ITP. ATP + IDP <=> ADP + ITP (R00722, EC 2.7.4.6). Catalysed by nucleoside-diphosphate kinase: ndk.
  ITP => IMP. ITP + H2O <=> IMP + Diphosphate (R00720, EC 3.6.1.66). Catalysed by XTP/dITP diphosphohydrolase: rdgB; nucleoside triphosphate diphosphatase: mazG.
  ADP-ribose => D-Ribose 5-phosphate. ADP-ribose + H2O <=> AMP + D-Ribose 5-phosphate (R01054, EC 3.6.1.13, 3.6.1.-). Catalysed by ADP-ribose diphosphatase: LVO79_04380.
  alpha-D-Ribose 1-phosphate <=> D-Ribose 5-phosphate (R01057, EC 5.4.2.2, 5.4.2.7). Catalysed by phosphoglucomutase: LVO79_08215; phosphopentomutase: LVO79_02830.
  XTP => Xanthosine 5'-phosphate. XTP + H2O <=> Xanthosine 5'-phosphate + Diphosphate (R02720, EC 3.6.1.66). Catalysed by XTP/dITP diphosphohydrolase: rdgB.
  dIDP <=> dITP. ATP + dIDP <=> ADP + dITP (R03530, EC 2.7.4.6). Catalysed by nucleoside-diphosphate kinase: ndk.
  dITP => 2'-Deoxyinosine 5'-phosphate. dITP + H2O <=> 2'-Deoxyinosine 5'-phosphate + Diphosphate (R03531, EC 3.6.1.66). Catalysed by XTP/dITP diphosphohydrolase: rdgB.
  2',3'-Cyclic AMP => 3'-AMP. 2',3'-Cyclic AMP + H2O <=> 3'-AMP (R03537, EC 3.1.4.16). Catalysed by 2',3'-cyclic-nucleotide 2'-phosphodiesterase: LVO79_11910.
  3'-AMP => Adenosine. 3'-AMP + H2O <=> Adenosine + Orthophosphate (R01562, EC 3.1.3.6). Catalysed by 5'/3'-nucleotidase: surE.
  2',3'-Cyclic GMP => Guanosine 3'-phosphate. 2',3'-Cyclic GMP + H2O <=> Guanosine 3'-phosphate (R05135, EC 3.1.4.16). Catalysed by 2',3'-cyclic-nucleotide 2'-phosphodiesterase: LVO79_11910.
  Guanosine 3'-phosphate => Guanosine. Guanosine 3'-phosphate + H2O <=> Guanosine + Orthophosphate (R02148, EC 3.1.3.6). Catalysed by 5'/3'-nucleotidase: surE.
  Sulfate => Adenylyl sulfate. ATP + Sulfate <=> Diphosphate + Adenylyl sulfate (R00529, EC 2.7.7.4). Catalysed by sulfate adenylyltransferase: LVO79_13195.

Modules complete in this genome
  De novo purine biosynthesis, PRPP + glutamine => IMP (M00048)
  Adenine ribonucleotide biosynthesis, IMP => ADP,ATP (M00049)
  Guanine ribonucleotide biosynthesis, IMP => GDP,GTP (M00050)
  Deoxyribonucleotide biosynthesis, ADP/GDP/CDP/UDP => dATP/dGTP/dCTP/dUTP (M00053)
  PRPP biosynthesis, ribose-5P => PRPP (M00005)
  Guanine ribonucleotide degradation, GMP => Urate (M00959)
  Adenine ribonucleotide degradation, AMP => Urate (M00958)
